# Pentose phosphate pathway - Ictalurus punctatus (channel catfish)
KEGG pathway ipu00030
Organism: Ictalurus punctatus (channel catfish) (Eukaryotes > Animals > Fishes > Siluriformes)
Projected from a reference pathway through KEGG orthologs, so not all of it need apply to this organism.
Class: Metabolism > Carbohydrate metabolism

The pentose phosphate pathway is a process of glucose turnover that produces NADPH as reducing equivalents and pentoses as essential parts of nucleotides. There are two different phases in the pathway. One is irreversible oxidative phase in which glucose-6P is converted to ribulose-5P by oxidative decarboxylation, and NADPH is generated. The other is reversible non-oxidative phase in which phosphorylated sugars are interconverted to generate xylulose-5P, ribulose-5P, and ribose-5P. Phosphoribosyl pyrophosphate (PRPP) formed from ribose-5P is an activated compound used in the biosynthesis of histidine and purine/pyrimidine nucleotides. This pathway map also shows the Entner-Doudoroff pathway where 6-P-gluconate is dehydrated and then cleaved into pyruvate and glyceraldehyde-3P.

Pentose phosphate pathway (Pentose phosphate cycle) (module M00004, complete in this genome):
1) beta-D-Glucose 6-phosphate => D-Glucono-1,5-lactone 6-phosphate. beta-D-Glucose 6-phosphate + NADP+ <=> D-Glucono-1,5-lactone 6-phosphate + NADPH + H+ (R02736, EC 1.1.1.363, 1.1.1.49). Catalysed by glucose-6-phosphate 1-dehydrogenase: 108276043, g6pd (108276145); hexose-6-phosphate dehydrogenase: h6pd (108271794). Alternatively: beta-D-Glucose 6-phosphate + NAD+ <=> D-Glucono-1,5-lactone 6-phosphate + NADH + H+ (R10907, EC 1.1.1.363). Catalysed by glucose-6-phosphate 1-dehydrogenase: 108276043, g6pd.
2) D-Glucono-1,5-lactone 6-phosphate => 6-Phospho-D-gluconate. D-Glucono-1,5-lactone 6-phosphate + H2O <=> 6-Phospho-D-gluconate (R02035, EC 3.1.1.31). Catalysed by 6-phosphogluconolactonase: pgls (108256883); hexose-6-phosphate dehydrogenase: h6pd.
3) 6-Phospho-D-gluconate => D-Ribulose 5-phosphate. 6-Phospho-D-gluconate + NADP+ <=> D-Ribulose 5-phosphate + CO2 + NADPH + H+ (R01528, EC 1.1.1.44). Catalysed by 6-phosphogluconate dehydrogenase: pgd (108276249). Alternatively: 6-Phospho-D-gluconate + NAD+ <=> D-Ribulose 5-phosphate + CO2 + NADH + H+ (R10221, EC 1.1.1.343). Catalysed by 6-phosphogluconate dehydrogenase: pgd.
4) D-Ribulose 5-phosphate <=> D-Xylulose 5-phosphate (R01529, EC 5.1.3.1). Catalysed by ribulose-phosphate 3-epimerase: rpe (100528414).
5) From the product of step 3: D-Ribulose 5-phosphate <=> D-Ribose 5-phosphate. D-Ribose 5-phosphate <=> D-Ribulose 5-phosphate (R01056, EC 5.3.1.6). Catalysed by ribose 5-phosphate isomerase A: rpia (108263464).
6) D-Ribose 5-phosphate + D-Xylulose 5-phosphate <=> Sedoheptulose 7-phosphate + D-Glyceraldehyde 3-phosphate. Sedoheptulose 7-phosphate + D-Glyceraldehyde 3-phosphate <=> D-Ribose 5-phosphate + D-Xylulose 5-phosphate (R01641, EC 2.2.1.1). Catalysed by transketolase: 108265455, tktb (108276051).
7) Sedoheptulose 7-phosphate + D-Glyceraldehyde 3-phosphate <=> D-Erythrose 4-phosphate + D-Fructose 6-phosphate (R08575, EC 2.2.1.2). Catalysed by transaldolase: taldo1 (100528330).
8) D-Erythrose 4-phosphate + D-Xylulose 5-phosphate <=> D-Fructose 6-phosphate + D-Glyceraldehyde 3-phosphate. D-Fructose 6-phosphate + D-Glyceraldehyde 3-phosphate <=> D-Erythrose 4-phosphate + D-Xylulose 5-phosphate (R01067, EC 2.2.1.1). Catalysed by transketolase: 108265455, tktb.
9) D-Fructose 6-phosphate <=> alpha-D-Glucose 6-phosphate. alpha-D-Glucose 6-phosphate <=> D-Fructose 6-phosphate (R13199, EC 5.3.1.9). Catalysed by glucose-6-phosphate isomerase: gpib (108264322), gpia (108274969).
10) alpha-D-Glucose 6-phosphate <=> beta-D-Glucose 6-phosphate (R02739, EC 5.3.1.9). Catalysed by glucose-6-phosphate isomerase: gpib, gpia.

Further reactions:
- D-Fructose 6-phosphate => D-Fructose 1,6-bisphosphate. ATP + D-Fructose 6-phosphate <=> ADP + D-Fructose 1,6-bisphosphate (R00756, EC 2.7.1.11). Catalysed by 6-phosphofructokinase 1: pfkpa (100304860), pfkla (108266791), pfklb (108271376), pfkmb (108271743), pfkma (108276103).
- D-Fructose 1,6-bisphosphate <=> D-Glyceraldehyde 3-phosphate. D-Fructose 1,6-bisphosphate <=> Glycerone phosphate + D-Glyceraldehyde 3-phosphate (R01068, EC 4.1.2.13). Catalysed by fructose-bisphosphate aldolase, class I: aldoab (100304499), aldocb (100528325), aldob (108269036), aldoca (108277446).
- D-Ribose 5-phosphate <=> 5-Phospho-alpha-D-ribose 1-diphosphate. ATP + D-Ribose 5-phosphate <=> AMP + 5-Phospho-alpha-D-ribose 1-diphosphate (R01049, EC 2.7.6.1). Catalysed by ribose-phosphate pyrophosphokinase: prps2 (100528804), prps1b (108269253), prps1a (128629352).
- D-Fructose 1,6-bisphosphate => D-Fructose 6-phosphate. D-Fructose 1,6-bisphosphate + H2O <=> D-Fructose 6-phosphate + Orthophosphate (R00762, EC 3.1.3.11). Catalysed by fructose-1,6-bisphosphatase I: fbp1a (100528384), fbp2 (108255669), 108255972.
- alpha-D-Glucose 6-phosphate <=> beta-D-Fructose 6-phosphate (R02740, EC 5.3.1.9). Catalysed by glucose-6-phosphate isomerase: gpib, gpia.
- D-Glycerate => 2-Phospho-D-glycerate. D-Glycerate + ATP <=> 2-Phospho-D-glycerate + ADP (R08572, EC 2.7.1.165). Catalysed by glycerate 2-kinase: glyctk (108272291).
- D-Glucono-1,5-lactone => D-Gluconic acid. D-Glucono-1,5-lactone + H2O <=> D-Gluconic acid (R01519, EC 3.1.1.17). Catalysed by gluconolactonase: rgn (100528098).
- D-Ribose <=> D-Ribose 5-phosphate. ATP + D-Ribose <=> ADP + D-Ribose 5-phosphate (R01051, EC 2.7.1.15). Catalysed by ribokinase: rbks (108270149).
- alpha-D-Ribose 1-phosphate <=> D-Ribose 5-phosphate (R01057, EC 5.4.2.2, 5.4.2.7). Catalysed by phosphoglucomutase: 108267486, pgm1 (108272142); phosphoglucomutase / phosphopentomutase: pgm2 (108260708).
- Sedoheptulose => Sedoheptulose 7-phosphate. ATP + Sedoheptulose <=> ADP + Sedoheptulose 7-phosphate (R01844, EC 2.7.1.14). Catalysed by sedoheptulokinase: shpk (108260044).
- 2-Deoxy-D-ribose 1-phosphate <=> 2-Deoxy-D-ribose 5-phosphate (R02749, EC 5.4.2.7). Catalysed by phosphoglucomutase / phosphopentomutase: pgm2.
- 2-Deoxy-D-ribose 5-phosphate <=> D-Glyceraldehyde 3-phosphate. 2-Deoxy-D-ribose 5-phosphate <=> D-Glyceraldehyde 3-phosphate + Acetaldehyde (R01066, EC 4.1.2.4). Catalysed by deoxyribose-phosphate aldolase: dera (108279759).
- Deoxyribose <=> 2-Deoxy-D-ribose 5-phosphate. 2-Deoxy-D-ribose 5-phosphate + ADP <=> Deoxyribose + ATP (R02750, EC 2.7.1.15). Catalysed by ribokinase: rbks.

Modules complete in this genome:
- Pentose phosphate pathway (Pentose phosphate cycle) (M00004)
- PRPP biosynthesis, ribose-5P => PRPP (M00005)
- Pentose phosphate pathway, oxidative phase, glucose-6P => ribulose-5P (M00006)
- Pentose phosphate pathway, non-oxidative phase, fructose-6P => ribose-5P (M00007)
